Clusters of the STRING functional association network
Organism: Helicobacter pylori 26695

Pyridoxine biosynthesis, and Glycosyl transferase family 4: HP_1578, HP_1579, HP_1581, pdxJ, pdxA
Mixed, incl. Lipoprotein LPP20-like, and rRNA modification: HP_0013, HP_0014, HP_0015, HP_0016, HP_0018, HP_0807, acpS, HP_0810, HP_0811, der, HP_0880, HP_0881, HP_1424, HP_1454, HP_1455, lpp20, HP_1457, HP_1459, HP_1461
Mixed, incl. Lipoprotein LPP20-like, and Ferrous iron transport protein B: HP_0013, HP_0014, HP_0015, HP_0016, HP_0018, der, HP_1424, HP_1454, HP_1455, lpp20, HP_1457, HP_1459, HP_1461
Lipoprotein LPP20-like, and Signal: HP_0018, HP_1454, HP_1455, lpp20, HP_1457
Mixed, incl. tRNA methyl transferase HUP domain, and Arginine and proline metabolism: HP_0013, HP_0014, HP_0015, HP_0016, HP_1424
Mixed, incl. TonB box, and Phosphotransferase activity, for other substituted phosphate groups: HP_0807, acpS, HP_0810, HP_0811, HP_0880, HP_0881
Transcription, DNA-templated: rpoD, rho, rpoZ, rpoA, nusA
Mostly uncharacterized, incl. Sel1-like repeat, and Regulation of cell division: HP_0130, hcpD, HP_0161, ilvC, minD, minE, HP_0333, HP_0334, HP_0335, hcpB, HP_0337, HP_0338, HP_0339, HP_0340, HP_0341, HP_0342, HP_0343, HP_0344, HP_0345, HP_0346, HP_0486, HP_0487, HP_0488, HP_0489, mutS2, HP_0622, HP_0627, HP_0628, HP_0792, HP_1117, HP_1156, HP_1157, proC, HP_1159, crcB, HP_1527, HP_1528
Mixed, incl. Sel1-like repeat, and Negative regulation of cellular process: HP_0130, hcpD, HP_0161, ilvC, minD, minE, HP_0333, HP_0334, HP_0335, hcpB, HP_0337, HP_0338, HP_0339, HP_0340, HP_0341, HP_0342, HP_0343, HP_0344, HP_0345, HP_0346, mutS2, HP_0622, HP_0627, HP_0628, HP_0792, HP_1117
Mostly uncharacterized, incl. Cell cycle, and RNA 5-end processing: ilvC, minD, minE, HP_0333, HP_0334, HP_0335, HP_0337, HP_0338, HP_0339, HP_0340, HP_0341, HP_0342, HP_0343, HP_0344, HP_0345, HP_0346, HP_0792
Mixed, incl. Response to bacterium, and Transmembrane helix: HP_0335, HP_0337, HP_0338, HP_0339, HP_0340, HP_0341, HP_0342, HP_0343, HP_0344, HP_0345, HP_0346
Mixed, incl. Response to bacterium: HP_0337, HP_0338, HP_0339, HP_0340, HP_0341
Transmembrane helix: HP_0342, HP_0343, HP_0344, HP_0345, HP_0346
Mixed, incl. RNA 5-end processing, and Valine metabolic process: ilvC, minD, minE, HP_0333, HP_0334, HP_0792
Sel1-like repeat: HP_0130, hcpD, HP_0161, hcpB, HP_1117
Mixed, incl. Putative outer membrane protein, and Proline metabolic process: HP_0486, HP_0487, HP_0488, HP_0489, HP_1156, HP_1157, proC, HP_1159, crcB, HP_1527, HP_1528
Mixed, incl. Proline metabolic process, and Fido-like domain superfamily: HP_1156, HP_1157, proC, HP_1159, HP_1527
Mixed, incl. Protein of unknown function DUF874, and HIT domain: HP_0118, HP_0119, HP_0120, HP_0122, HP_0127, HP_0128, HP_0129, HP_0394, HP_0395, HP_0398, HP_0404, HP_0406, HP_0408, HP_0410, HP_0411
Mixed, incl. HIT domain, and Alanine racemase, N-terminal: HP_0394, HP_0395, HP_0398, HP_0404, HP_0406
Mixed, incl. Protein of unknown function DUF874, and DUF1104 superfamily: HP_0118, HP_0119, HP_0120, HP_0122, HP_0127, HP_0128, HP_0129
Protein export: lepA, lepB, ftsY, secA, ffh, secG, secY, yidC, secF, secD, yajC
Mixed, incl. DNA restriction-modification system, and Thiamine biosynthesis: HP_0203, HP_0204, HP_0205, HP_0206, HP_0462, HP_0463, HP_0464, HP_0466, HP_0467, HP_0468, HP_0469, HP_0470, HP_0471, thiE, thiD, thiM, HP_0846, HP_0847, HP_0848, HP_0849, HP_0850, HP_0851, HP_1287, HP_1383, HP_1401, HP_1402, HP_1403, HP_1404, HP_1405, HP_1407
Mixed, incl. DNA restriction-modification system, and Cation/H+ exchanger: HP_0203, HP_0204, HP_0205, HP_0206, HP_0462, HP_0463, HP_0464, HP_0466, HP_0467, HP_0468, HP_0469, HP_0470, HP_0471, HP_1383, HP_1401, HP_1402, HP_1403, HP_1404, HP_1405, HP_1407
Mixed, incl. DNA restriction-modification system, and YgjP-like, metallopeptidase domain: HP_0203, HP_0204, HP_0205, HP_0206, HP_1383, HP_1401, HP_1402, HP_1403, HP_1404, HP_1405, HP_1407
Type I restriction modification DNA specificity domain, and HsdM N-terminal domain: HP_1383, HP_1401, HP_1402, HP_1403, HP_1404
Intracellular transport: ftsY, secA, ffh, secG, secY, yidC
Mixed, incl. Beta-grasp domain superfamily, and Metalloprotease: HP_0466, HP_0467, HP_0468, HP_0469, HP_0470
Thiamine biosynthesis, and DNA restriction-modification system: thiE, thiD, thiM, HP_0846, HP_0847, HP_0848, HP_0849, HP_0850, HP_0851, HP_1287
Type I restriction modification DNA specificity domain superfamily, and HsdM N-terminal domain: HP_0846, HP_0847, HP_0848, HP_0849, HP_0850
Mixed, incl. Molybdenum cofactor biosynthesis, and Molybdate ion transport: HP_0172, HP_0359, HP_0472, HP_0473, HP_0474, HP_0475, HP_0764, HP_0765, HP_0766, HP_0767, moaA, mobA, HP_0789, HP_0790, cadA, HP_0796, hpaA, moaC, mog, moaE, HP_0801, HP_0803, HP_0813, HP_0814, HP_0817, HP_0818, HP_0819, HP_0820, HP_0823, vacA
Mixed, incl. Molybdenum cofactor biosynthesis, and Molybdate ion transport: HP_0172, HP_0359, HP_0472, HP_0473, HP_0474, HP_0475, HP_0764, HP_0765, HP_0766, HP_0767, moaA, mobA, HP_0789, HP_0790, cadA, HP_0796, hpaA, moaC, mog, moaE, HP_0801, HP_0803, HP_0814, vacA
Mixed, incl. Molybdenum cofactor biosynthesis, and Molybdate ion transport: HP_0172, HP_0472, HP_0473, HP_0474, HP_0475, moaA, mobA, HP_0789, HP_0790, cadA, HP_0796, hpaA, moaC, mog, moaE, HP_0801, HP_0803, HP_0814, vacA
Molybdenum cofactor biosynthesis, and Molybdate ion transport: HP_0172, HP_0472, HP_0473, HP_0474, HP_0475, moaA, mobA, moaC, mog, moaE, HP_0801, HP_0803, HP_0814
Molybdenum cofactor biosynthesis, and ThiF family: HP_0172, moaA, moaC, mog, moaE, HP_0801, HP_0814
Mixed, incl. Modulation of process of another organism, and P-type ATPase, haloacid dehalogenase domain: HP_0789, HP_0790, cadA, HP_0796, hpaA, vacA
Mixed, incl. Metallo-beta-lactamase, and tRNA endonuclease-like domain superfamily: HP_0813, HP_0817, HP_0818, HP_0819, HP_0820, HP_0823
Mixed, incl. Fucosyltransferase activity, and Glycosyl transferase, family 25: HP_0093, HP_0094, HP_0095, hcpA, HP_0214, HP_0217, HP_0379, HP_0651, HP_0805, HP_1076, HP_1233, HP_1234, HP_1235, HP_1236
Fucosyltransferase activity, and Glycosyl transferase, family 25: HP_0093, HP_0094, HP_0095, HP_0379, HP_0651, HP_0805
Mixed, incl. Repeat, and Glycosyltransferase activity: HP_1076, HP_1233, HP_1234, HP_1235, HP_1236
Mostly uncharacterized, incl. Domain of unknown function DUF262, and Protein of unknown function (DUF1524): cynT, HP_0025, HP_0078, HP_0079, HP_0080, HP_0081, queH, HP_0186, HP_0187, HP_0188, HP_0189, HP_0209, HP_0226, HP_0227, HP_0228, HP_0423, HP_0424, HP_0425, HP_0426, HP_0427, HP_0513, HP_0629, HP_1115, HP_1116, HP_1186, HP_1187, HP_1188, HP_1382, HP_1396, HP_1397, HP_1408, HP_1409, HP_1410, HP_1411, HP_1412, HP_1425, HP_1426, HP_1427, rlmN, rnj, rsmA, HP_1432, HP_1500, HP_1501, HP_1502, HP_1530, HP_1531
